L-valine biosynthesis in Deinococcus budaensis

Class: Amino-acid biosynthesis. Proteins placed by automatic annotation (unreviewed entries).

Sub-pathway: L-valine from pyruvate
Step 1 of 4: acetolactate synthase (EC 2.2.1.6). Genes: HNQ09_001470 (A0A7W8GE91), HNQ09_001471 (A0A7W8LPR0)
  2 pyruvate + H(+) = (2S)-2-acetolactate + CO2 [RHEA:25249]
Step 2 of 4: ketol-acid reductoisomerase (NADP(+)) (EC 1.1.1.86); ketol-acid reductoisomerase [NAD(P)(+)] (EC 1.1.1.383). Genes: ilvC (HNQ09_001468, A0A7W8GEE1)
  (2R)-2,3-dihydroxy-3-methylbutanoate + NADP(+) = (2S)-2-acetolactate + NADPH + H(+) [RHEA:22068]
  (2R,3R)-2,3-dihydroxy-3-methylpentanoate + NADP(+) = (S)-2-ethyl-2-hydroxy-3-oxobutanoate + NADPH + H(+) [RHEA:13493]
Step 3 of 4: dihydroxy-acid dehydratase (EC 4.2.1.9). Genes: ilvD (HNQ09_000213, A0A7W8GBZ5)
  (2R,3R)-2,3-dihydroxy-3-methylpentanoate = (S)-3-methyl-2-oxopentanoate + H2O [RHEA:27694]
  (2R)-2,3-dihydroxy-3-methylbutanoate = 3-methyl-2-oxobutanoate + H2O [RHEA:24809]
